ecModel_batch (Yeast-Species-GEMs, ec_Lachancea_fermentati_GEM): Reactions with no subsystem (part 9 of 16)
Organism: Lachancea fermentati
3357 reactions and 623 genes.

1754. IPC synthase (PI (1-18:0, 2-16:1) ceramide-3 (C26)), EC 2.-.-.-
   ceramide-3 (C26) [Golgi] + 1-phosphatidyl-1D-myo-inositol (1-18:0, 2-16:1) [Golgi membrane] → inositol-P-ceramide C (C26) [Golgi] + diglyceride (1-18:0, 2-16:1) [Golgi membrane]
   Genes: KEI1 and AUR1

1755. IPC synthase (PI (1-18:1, 2-16:1) ceramide-3 (C26)), EC 2.-.-.-
   ceramide-3 (C26) [Golgi] + 1-phosphatidyl-1D-myo-inositol (1-18:1, 2-16:1) [Golgi membrane] → inositol-P-ceramide C (C26) [Golgi] + diglyceride (1-18:1, 2-16:1) [Golgi membrane]
   Genes: KEI1 and AUR1

1756. IPC synthase (PI (1-16:0, 2-18:1) ceramide-3 (C26)), EC 2.-.-.-
   ceramide-3 (C26) [Golgi] + 1-phosphatidyl-1D-myo-inositol (1-16:0, 2-18:1) [Golgi membrane] → inositol-P-ceramide C (C26) [Golgi] + diglyceride (1-16:0, 2-18:1) [Golgi membrane]
   Genes: KEI1 and AUR1

1757. IPC synthase (PI (1-16:1, 2-18:1) ceramide-3 (C26)), EC 2.-.-.-
   ceramide-3 (C26) [Golgi] + 1-phosphatidyl-1D-myo-inositol (1-16:1, 2-18:1) [Golgi membrane] → inositol-P-ceramide C (C26) [Golgi] + diglyceride (1-16:1, 2-18:1) [Golgi membrane]
   Genes: KEI1 and AUR1

1758. IPC synthase (PI (1-18:0, 2-18:1) ceramide-3 (C26)), EC 2.-.-.-
   ceramide-3 (C26) [Golgi] + 1-phosphatidyl-1D-myo-inositol (1-18:0, 2-18:1) [Golgi membrane] → inositol-P-ceramide C (C26) [Golgi] + diglyceride (1-18:0, 2-18:1) [Golgi membrane]
   Genes: KEI1 and AUR1

1759. IPC synthase (PI (1-18:1, 2-18:1) ceramide-3 (C26)), EC 2.-.-.-
   ceramide-3 (C26) [Golgi] + 1-phosphatidyl-1D-myo-inositol (1-18:1, 2-18:1) [Golgi membrane] → inositol-P-ceramide C (C26) [Golgi] + diglyceride (1-18:1, 2-18:1) [Golgi membrane]
   Genes: KEI1 and AUR1

1760. ceramide-3 (C26) [Golgi] SLIME rxn
   ceramide-3 (C26) [Golgi] → 0.712194 ceramide backbone [Golgi] + 0.284483 C18:0 chain [cytoplasm] + 0.396698 C26:0 chain [cytoplasm]

1761. ceramide-3 (Phytosphingosine:n-C26:0OH) transport (reversible)
   ceramide-3 (C26) [Golgi] → ceramide-3 (C26) [endoplasmic reticulum]

1762. ceramide-4 synthase (26C) (No1)
   ceramide-3 (C26) [endoplasmic reticulum] + H+ [endoplasmic reticulum] + NADPH [endoplasmic reticulum] + oxygen [endoplasmic reticulum] + 3.0864e-07 prot_A0A1G4MHP0 [cytoplasm] → ceramide-4 (C26) [endoplasmic reticulum] + H2O [endoplasmic reticulum] + NADP(+) [endoplasmic reticulum]
   Genes: SCS7

1763. ceramide transport (reversible)
   ceramide-4 (C26) [endoplasmic reticulum] → ceramide-4 (C26) [Golgi]

1764. IPC synthase (PI (1-16:0, 2-16:1) ceramide-4 (C26)), EC 2.-.-.-
   ceramide-4 (C26) [Golgi] + 1-phosphatidyl-1D-myo-inositol (1-16:0, 2-16:1) [Golgi membrane] → inositol-P-ceramide D (C26) [Golgi] + diglyceride (1-16:0, 2-16:1) [Golgi membrane]
   Genes: KEI1 and AUR1

1765. inositol-P-ceramide D (C26) [Golgi] SLIME rxn
   inositol-P-ceramide D (C26) [Golgi] → 0.970316 inositol-P-ceramide backbone [Golgi] + 0.284483 C18:0 chain [cytoplasm] + 0.396698 C26:0 chain [cytoplasm]

1766. IPC transport
   inositol-P-ceramide D (C26) [Golgi] → inositol-P-ceramide D (C26) [endoplasmic reticulum]

1767. IPC transport (reversible)
   inositol-P-ceramide D (C26) [endoplasmic reticulum] → inositol-P-ceramide D (C26) [Golgi]

1768. IPC synthase (PI (1-16:1, 2-16:1) ceramide-4 (C26)), EC 2.-.-.-
   ceramide-4 (C26) [Golgi] + 1-phosphatidyl-1D-myo-inositol (1-16:1, 2-16:1) [Golgi membrane] → inositol-P-ceramide D (C26) [Golgi] + diglyceride (1-16:1, 2-16:1) [Golgi membrane]
   Genes: KEI1 and AUR1

1769. IPC synthase (PI (1-18:0, 2-16:1) ceramide-4 (C26)), EC 2.-.-.-
   ceramide-4 (C26) [Golgi] + 1-phosphatidyl-1D-myo-inositol (1-18:0, 2-16:1) [Golgi membrane] → inositol-P-ceramide D (C26) [Golgi] + diglyceride (1-18:0, 2-16:1) [Golgi membrane]
   Genes: KEI1 and AUR1

1770. IPC synthase (PI (1-18:1, 2-16:1) ceramide-4 (C26)), EC 2.-.-.-
   ceramide-4 (C26) [Golgi] + 1-phosphatidyl-1D-myo-inositol (1-18:1, 2-16:1) [Golgi membrane] → inositol-P-ceramide D (C26) [Golgi] + diglyceride (1-18:1, 2-16:1) [Golgi membrane]
   Genes: KEI1 and AUR1

1771. IPC synthase (PI (1-16:0, 2-18:1) ceramide-4 (C26)), EC 2.-.-.-
   ceramide-4 (C26) [Golgi] + 1-phosphatidyl-1D-myo-inositol (1-16:0, 2-18:1) [Golgi membrane] → inositol-P-ceramide D (C26) [Golgi] + diglyceride (1-16:0, 2-18:1) [Golgi membrane]
   Genes: KEI1 and AUR1

1772. IPC synthase (PI (1-16:1, 2-18:1) ceramide-4 (C26)), EC 2.-.-.-
   ceramide-4 (C26) [Golgi] + 1-phosphatidyl-1D-myo-inositol (1-16:1, 2-18:1) [Golgi membrane] → inositol-P-ceramide D (C26) [Golgi] + diglyceride (1-16:1, 2-18:1) [Golgi membrane]
   Genes: KEI1 and AUR1

1773. IPC synthase (PI (1-18:0, 2-18:1) ceramide-4 (C26)), EC 2.-.-.-
   ceramide-4 (C26) [Golgi] + 1-phosphatidyl-1D-myo-inositol (1-18:0, 2-18:1) [Golgi membrane] → inositol-P-ceramide D (C26) [Golgi] + diglyceride (1-18:0, 2-18:1) [Golgi membrane]
   Genes: KEI1 and AUR1

1774. IPC synthase (PI (1-18:1, 2-18:1) ceramide-4 (C26)), EC 2.-.-.-
   ceramide-4 (C26) [Golgi] + 1-phosphatidyl-1D-myo-inositol (1-18:1, 2-18:1) [Golgi membrane] → inositol-P-ceramide D (C26) [Golgi] + diglyceride (1-18:1, 2-18:1) [Golgi membrane]
   Genes: KEI1 and AUR1

1775. ceramide transport
   ceramide-4 (C26) [Golgi] → ceramide-4 (C26) [endoplasmic reticulum]

1776. ceramide-4 (C26) [Golgi] SLIME rxn
   ceramide-4 (C26) [Golgi] → 0.728194 ceramide backbone [Golgi] + 0.284483 C18:0 chain [cytoplasm] + 0.396698 C26:0 chain [cytoplasm]

1777. draw_prot_A0A1G4MHP5
   98.0571 prot_pool → prot_A0A1G4MHP5  (cytoplasm)
   Genes: RNR1

1778. draw_prot_A0A1G4MHQ5
   70.3814 prot_pool → prot_A0A1G4MHQ5  (cytoplasm)
   Genes: PRM15

1779. draw_prot_A0A1G4MHU5
   47.7235 prot_pool → prot_A0A1G4MHU5  (cytoplasm)
   Genes: PMI40

1780. draw_prot_A0A1G4MHW4
   41.5745 prot_pool → prot_A0A1G4MHW4  (cytoplasm)
   Genes: LIP5

1781. draw_prot_A0A1G4MHY1
   55.0798 prot_pool → prot_A0A1G4MHY1  (cytoplasm)
   Genes: MET7

1782. draw_prot_A0A1G4MI45
   58.1806 prot_pool → prot_A0A1G4MI45  (cytoplasm)
   Genes: CTA1

1783. draw_prot_A0A1G4MI54
   58.6175 prot_pool → prot_A0A1G4MI54  (cytoplasm)
   Genes: ARO9

1784. draw_prot_A0A1G4MI71
   60.2001 prot_pool → prot_A0A1G4MI71  (cytoplasm)
   Genes: PHO8

1785. draw_prot_A0A1G4MI72
   24.5317 prot_pool → prot_A0A1G4MI72  (cytoplasm)
   Genes: HIS3

1786. draw_prot_A0A1G4MIB3
   51.018 prot_pool → prot_A0A1G4MIB3  (cytoplasm)
   Genes: MSY1

1787. draw_prot_A0A1G4MIB5
   61.5456 prot_pool → prot_A0A1G4MIB5  (cytoplasm)
   Genes: PGI1

1788. draw_prot_A0A1G4MIC8
   48.3881 prot_pool → prot_A0A1G4MIC8  (cytoplasm)
   Genes: GLR1

1789. draw_prot_A0A1G4MIE3
   45.6801 prot_pool → prot_A0A1G4MIE3  (cytoplasm)
   Genes: SPE2

1790. draw_prot_A0A1G4MIF4
   35.1209 prot_pool → prot_A0A1G4MIF4  (cytoplasm)
   Genes: ECM31

1791. draw_prot_A0A1G4MIG0
   50.8958 prot_pool → prot_A0A1G4MIG0  (cytoplasm)
   Genes: TYR1

1792. draw_prot_A0A1G4MIK2
   64.0895 prot_pool → prot_A0A1G4MIK2  (cytoplasm)
   Genes: URA7

1793. draw_prot_A0A1G4MIL8
   15.8584 prot_pool → prot_A0A1G4MIL8  (cytoplasm)
   Genes: SOD1

1794. superoxide:superoxide oxidoreductase (No1)
   2 H+ + 2 superoxide + 2.7778e-09 prot_A0A1G4MIL8 → hydrogen peroxide + oxygen  (cytoplasm)
   Genes: SOD1

1795. superoxide:superoxide oxidoreductase (reversible) (No1)
   hydrogen peroxide + oxygen + 2.7778e-09 prot_A0A1G4MIL8 → 2 H+ + 2 superoxide  (cytoplasm)
   Genes: SOD1

1796. draw_prot_A0A1G4MIP2
   47.6671 prot_pool → prot_A0A1G4MIP2  (cytoplasm)
   Genes: VPS15

1797. draw_prot_A0A1G4MIQ4
   29.7123 prot_pool → prot_A0A1G4MIQ4  (cytoplasm)
   Genes: PRO3

1798. draw_prot_A0A1G4MIR8
   63.1169 prot_pool → prot_A0A1G4MIR8  (cytoplasm)
   Genes: GAD1

1799. draw_prot_A0A1G4MJ36
   46.9871 prot_pool → prot_A0A1G4MJ36  (cytoplasm)
   Genes: ARG7

1800. draw_prot_A0A1G4MJ41
   45.4265 prot_pool → prot_A0A1G4MJ41  (cytoplasm)
   Genes: LSC2

1801. draw_prot_A0A1G4MJ57
   16.7008 prot_pool → prot_A0A1G4MJ57  (cytoplasm)
   Genes: YNK1

1802. draw_prot_A0A1G4MJ83
   48.2054 prot_pool → prot_A0A1G4MJ83  (cytoplasm)
   Genes: ADE12

1803. draw_prot_A0A1G4MJ97
   63.1297 prot_pool → prot_A0A1G4MJ97  (cytoplasm)
   Genes: ALG9

1804. draw_prot_A0A1G4MJ98
   18.3912 prot_pool → prot_A0A1G4MJ98  (cytoplasm)
   Genes: RIB4

1805. draw_prot_A0A1G4MJE7
   54.9952 prot_pool → prot_A0A1G4MJE7  (cytoplasm)
   Genes: PSD1

1806. draw_prot_A0A1G4MJF1
   54.0381 prot_pool → prot_A0A1G4MJF1  (cytoplasm)
   Genes: GND2

1807. draw_prot_A0A1G4MJG8
   20.9887 prot_pool → prot_A0A1G4MJG8  (cytoplasm)
   Genes: YDR248C

1808. ATP:D-Gluconate 6-phosphotransferase (No1)
   ATP + D-gluconate + 2.924e-05 prot_A0A1G4MJG8 → 6-phospho-D-gluconate + ADP + H+  (cytoplasm)
   Genes: YDR248C

1809. ATP:D-Gluconate 6-phosphotransferase, EC 2.7.1.12
   6-phospho-D-gluconate + ADP + H+ → ATP + D-gluconate  (cytoplasm)

1810. 6-phosphogluconate phosphatase, EC 3.1.3.-, 3.1.3.2, 3.1.3.29
   6-phospho-D-gluconate → phosphate + D-gluconate  (cytoplasm)

1811. 6-Phospho-D-gluconate transport in/out via proton symport (reversible)
   6-phospho-D-gluconate [cytoplasm] + H+ [cytoplasm] → H+ [extracellular] + 6-phospho-D-gluconate [extracellular]

1812. 6-Phospho-D-gluconate transport in/out via proton symport
   H+ [extracellular] + 6-phospho-D-gluconate [extracellular] → 6-phospho-D-gluconate [cytoplasm] + H+ [cytoplasm]

1813. draw_prot_A0A1G4MJJ1
   119.101 prot_pool → prot_A0A1G4MJJ1  (cytoplasm)
   Genes: GDH2

1814. draw_prot_A0A1G4MJJ3
   71.776 prot_pool → prot_A0A1G4MJJ3  (cytoplasm)
   Genes: MET12

1815. draw_prot_A0A1G4MJK8
   61.2171 prot_pool → prot_A0A1G4MJK8  (cytoplasm)
   Genes: HEM1

1816. draw_prot_A0A1G4MJL6
   24.8774 prot_pool → prot_A0A1G4MJL6  (cytoplasm)
   Genes: ADK1

1817. draw_prot_A0A1G4MJM1
   33.6821 prot_pool → prot_A0A1G4MJM1  (cytoplasm)
   Genes: PHO13

1818. 4-nitrophenyl phosphate phosphohydrolase (No1)
   H2O + 4-nitrophenyl phosphate + 2.572e-06 prot_A0A1G4MJM1 → H+ + phosphate + 4-nitrophenol  (cytoplasm)
   Genes: PHO13

1819. 4-nitrophenyl phosphate phosphohydrolase (reversible) (No1)
   H+ + phosphate + 4-nitrophenol + 2.572e-06 prot_A0A1G4MJM1 → H2O + 4-nitrophenyl phosphate  (cytoplasm)
   Genes: PHO13

1820. draw_prot_A0A1G4MJP0
   38.2139 prot_pool → prot_A0A1G4MJP0  (cytoplasm)
   Genes: COQ4

1821. draw_prot_A0A1G4MJP3
   36.9359 prot_pool → prot_A0A1G4MJP3  (cytoplasm)
   Genes: LIP2

1822. draw_prot_A0A1G4MJR0
   99.2853 prot_pool → prot_A0A1G4MJR0  (cytoplasm)
   Genes: VPS34

1823. draw_prot_A0A1G4MJS0
   74.3259 prot_pool → prot_A0A1G4MJS0  (cytoplasm)
   Genes: LYS4

1824. draw_prot_A0A1G4MJS2
   16.0294 prot_pool → prot_A0A1G4MJS2  (cytoplasm)
   Genes: CDD1

1825. draw_prot_A0A1G4MJS7
   17.9096 prot_pool → prot_A0A1G4MJS7  (cytoplasm)
   Genes: SDH4

1826. draw_prot_A0A1G4MJU6
   74.848 prot_pool → prot_A0A1G4MJU6  (cytoplasm)
   Genes: ACS1

1827. draw_prot_A0A1G4MJV1
   40.216 prot_pool → prot_A0A1G4MJV1  (cytoplasm)
   Genes: AAH1

1828. draw_prot_A0A1G4MJV8
   51.6079 prot_pool → prot_A0A1G4MJV8  (cytoplasm)
   Genes: PUT1

1829. draw_prot_A0A1G4MJX2
   45.4842 prot_pool → prot_A0A1G4MJX2  (cytoplasm)
   Genes: HST4

1830. draw_prot_A0A1G4MJZ1
   47.376 prot_pool → prot_A0A1G4MJZ1  (cytoplasm)
   Genes: KGD2

1831. draw_prot_A0A1G4MK84
   173.831 prot_pool → prot_A0A1G4MK84  (cytoplasm)
   Genes: ARO1

1832. draw_prot_A0A1G4MKA6
   16.6338 prot_pool → prot_A0A1G4MKA6  (cytoplasm)
   Genes: A0A1G4MKA6_LACFM

1833. 5-hydroxyisourate amidohydrolase (No1)
   H2O + 5-hydroxyisourate + 1.1574e-05 prot_A0A1G4MKA6 → H+ + 5-hydroxy-2-oxo-4-ureido-2,5-dihydro-1H-imidazole-5-carboxylate  (cytoplasm)
   Genes: A0A1G4MKA6_LACFM

1834. draw_prot_A0A1G4MKA7
   100.718 prot_pool → prot_A0A1G4MKA7  (cytoplasm)
   Genes: TPS2

1835. draw_prot_A0A1G4MKB5
   53.7045 prot_pool → prot_A0A1G4MKB5  (cytoplasm)
   Genes: COX15

1836. draw_prot_A0A1G4MKI1
   45.0179 prot_pool → prot_A0A1G4MKI1  (cytoplasm)
   Genes: PDA1

1837. draw_prot_A0A1G4MKN6
   62.4344 prot_pool → prot_A0A1G4MKN6  (cytoplasm)
   Genes: ARG2

1838. draw_prot_A0A1G4MKP2
   77.8503 prot_pool → prot_A0A1G4MKP2  (cytoplasm)
   Genes: A0A1G4MKP2_LACFM

1839. Tyramine:oxygen oxidoreductase(deaminating)(flavin-containing) (No1)
   H2O + oxygen + tyramine + 3.4722e-06 prot_A0A1G4MKP2 → ammonium + hydrogen peroxide + (4-hydroxyphenyl)acetaldehyde  (cytoplasm)
   Genes: A0A1G4MKP2_LACFM

1840. Phenethylamine:oxygen oxidoreductase (deaminating) (No1)
   H2O + oxygen + phenylethylamine + 1.3355e-05 prot_A0A1G4MKP2 → ammonium + hydrogen peroxide + phenylacetaldehyde  (cytoplasm)
   Genes: A0A1G4MKP2_LACFM

1841. phenylacetaldehyde transport
   phenylacetaldehyde [cytoplasm] → phenylacetaldehyde [extracellular]

1842. phenylacetaldehyde transport (reversible)
   phenylacetaldehyde [extracellular] → phenylacetaldehyde [cytoplasm]

1843. phenylacetaldehyde transport
   phenylacetaldehyde [cytoplasm] → phenylacetaldehyde [mitochondrion]

1844. phenylacetaldehyde transport (reversible)
   phenylacetaldehyde [mitochondrion] → phenylacetaldehyde [cytoplasm]

1845. primary-amine oxidase (No1)
   H2O + oxygen + trimethylenediamine + 3.4722e-06 prot_A0A1G4MKP2 → 3-aminopropanal + ammonium + hydrogen peroxide  (cytoplasm)
   Genes: A0A1G4MKP2_LACFM

1846. 4-(2-Aminoethyl)-1,2-benzenediol:oxygen oxidoreductase(deaminating)(flavin-containing) (No1)
   H2O + oxygen + dopamine + 2.0576e-06 prot_A0A1G4MKP2 → ammonium + hydrogen peroxide + 3,4-dihydroxyphenylacetaldehyde  (cytoplasm)
   Genes: A0A1G4MKP2_LACFM

1847. methylamine:oxygen oxidoreductase (deaminating) (copper-containing) (No1)
   H2O + oxygen + methylamine + 4.9603e-05 prot_A0A1G4MKP2 → ammonium + formaldehyde + hydrogen peroxide  (cytoplasm)
   Genes: A0A1G4MKP2_LACFM

1848. draw_prot_A0A1G4MKQ4
   22.4573 prot_pool → prot_A0A1G4MKQ4  (cytoplasm)
   Genes: MET14

1849. draw_prot_A0A1G4MKQ6
   55.7851 prot_pool → prot_A0A1G4MKQ6  (cytoplasm)
   Genes: UGP1

1850. draw_prot_A0A1G4MKU5
   34.9313 prot_pool → prot_A0A1G4MKU5  (cytoplasm)
   Genes: A0A1G4MKU5_LACFM

1851. urate:oxygen oxidoreductase (No1)
   H2O + oxygen + urate + 1.5347e-05 prot_A0A1G4MKU5 → hydrogen peroxide + 5-hydroxyisourate  (cytoplasm)
   Genes: A0A1G4MKU5_LACFM

1852. draw_prot_A0A1G4MKZ7
   43.0843 prot_pool → prot_A0A1G4MKZ7  (cytoplasm)
   Genes: GAL7

1853. draw_prot_A0A1G4ML14
   33.5906 prot_pool → prot_A0A1G4ML14  (cytoplasm)
   Genes: YMR099C

1854. draw_prot_A0A1G4ML24
   78.7494 prot_pool → prot_A0A1G4ML24  (cytoplasm)
   Genes: PGM1

1855. draw_prot_A0A1G4ML80
   42.0152 prot_pool → prot_A0A1G4ML80  (cytoplasm)
   Genes: SRT1

1856. draw_prot_A0A1G4ML89
   29.8632 prot_pool → prot_A0A1G4ML89  (cytoplasm)
   Genes: GDB1

1857. ADP-ribose 2,3-cyclic phosphodiesterase, EC 3.1.4.37
   2',3'-cyclic AMP + H+ + H2O → adenosine 2'-phosphate  (cytoplasm)
   Genes: CPD1

1858. alkaline phosphatase, EC 3.1.3.-
   adenosine 2'-phosphate + H2O → adenosine + phosphate  (cytoplasm)

1859. Adenosine- 2'-Monophosphate transport in via proton symport (reversible)
   adenosine 2'-phosphate [cytoplasm] + H+ [cytoplasm] → H+ [extracellular] + adenosine 2'-phosphate [extracellular]

1860. Adenosine- 2'-Monophosphate transport in via proton symport
   H+ [extracellular] + adenosine 2'-phosphate [extracellular] → adenosine 2'-phosphate [cytoplasm] + H+ [cytoplasm]

1861. D-arabinose 1-dehydrogenase (NAD), EC 1.1.1.116
   D-arabinose + NAD → D-arabinono-1,4-lactone + H+ + NADH  (cytoplasm)
   Genes: ARA2

1862. deoxyhypusine synthase, cytosolic/mitochondrial, EC 2.5.1.46
   H2O [cytoplasm] + spermidine [cytoplasm] + ubiquinone-6 [mitochondrion] → 4-aminobutanal [cytoplasm] + trimethylenediamine [cytoplasm] + ubiquinol-6 [mitochondrion]
   Genes: DYS1

1863. geranylgeranyltranstransferase
   geranylgeranyl diphosphate + isopentenyl diphosphate → diphosphate + pentaprenyl diphosphate  (cytoplasm)

1864. pentaprenyl diphosphate transport
   pentaprenyl diphosphate [cytoplasm] → pentaprenyl diphosphate [mitochondrion]

1865. pentaprenyl diphosphate transport (reversible)
   pentaprenyl diphosphate [mitochondrion] → pentaprenyl diphosphate [cytoplasm]

1866. glutathione peroxidase, mitochondria
   2 glutathione + hydrogen peroxide → glutathione disulfide + 2 H2O  (mitochondrion)
   Genes: GRX5

1867. glutathione peroxidase, mitochondria (reversible)
   glutathione disulfide + 2 H2O → 2 glutathione + hydrogen peroxide  (mitochondrion)
   Genes: GRX5

1868. L-asparaginase, EC 3.5.1.1
   H2O + L-asparagine → ammonium + L-aspartate  (extracellular)
   Genes: ASP3-1 or ASP3-2 or ASP3-3 or ASP3-4

1869. L-tyrosine N-formyltransferase
   10-formyl-THF + L-tyrosine → H+ + N-formyl-L-tyrosine + THF  (cytoplasm)
   Genes: DIT1

1870. leukotriene A4 hydrolase, EC 3.3.2.6
   H2O + leukotriene A4 → (5S,6S)-di-HETE  (cytoplasm)
   Genes: LAP2

1871. leukotriene A4 hydrolase (reversible), EC 3.3.2.6
   (5S,6S)-di-HETE → H2O + leukotriene A4  (cytoplasm)
   Genes: LAP2

1872. leukotriene A4 hydrolase, EC 3.3.2.6
   H2O + leukotriene A4 → Delta(6)-trans,Delta(8)-cis-leukotriene B4  (cytoplasm)
   Genes: LAP2

1873. leukotriene A4 hydrolase (reversible), EC 3.3.2.6
   Delta(6)-trans,Delta(8)-cis-leukotriene B4 → H2O + leukotriene A4  (cytoplasm)
   Genes: LAP2

1874. leukotriene A4 hydrolase, EC 3.3.2.6
   H2O + leukotriene A4 → leukotriene B4  (cytoplasm)
   Genes: LAP2

1875. leukotriene A4 hydrolase (reversible), EC 3.3.2.6
   leukotriene B4 → H2O + leukotriene A4  (cytoplasm)
   Genes: LAP2

1876. leukotriene A4 hydrolase, EC 3.3.2.6
   H2O + leukotriene A4 → (5S,6S)-di-HETE  (nucleus)
   Genes: LAP2

1877. leukotriene A4 hydrolase (reversible), EC 3.3.2.6
   (5S,6S)-di-HETE → H2O + leukotriene A4  (nucleus)
   Genes: LAP2

1878. leukotriene A4 hydrolase, EC 3.3.2.6
   H2O + leukotriene A4 → Delta(6)-trans,Delta(8)-cis-leukotriene B4  (nucleus)
   Genes: LAP2

1879. leukotriene A4 hydrolase (reversible), EC 3.3.2.6
   Delta(6)-trans,Delta(8)-cis-leukotriene B4 → H2O + leukotriene A4  (nucleus)
   Genes: LAP2

1880. leukotriene A4 hydrolase, EC 3.3.2.6
   H2O + leukotriene A4 → leukotriene B4  (nucleus)
   Genes: LAP2

1881. leukotriene A4 hydrolase (reversible), EC 3.3.2.6
   leukotriene B4 → H2O + leukotriene A4  (nucleus)
   Genes: LAP2

1882. spontaneous cis-aconitate(3-) to trans-aconitate
   cis-aconitate → trans-aconitate  (mitochondrion)

1883. spontaneous cis-aconitate(3-) to trans-aconitate (reversible)
   trans-aconitate → cis-aconitate  (mitochondrion)

1884. spontaneous cis-aconitate(3-) to trans-aconitate
   cis-aconitate → trans-aconitate  (cytoplasm)

1885. spontaneous cis-aconitate(3-) to trans-aconitate (reversible)
   trans-aconitate → cis-aconitate  (cytoplasm)

1886. xanthine phosphoribosyltransferase, EC 2.4.2.-
   9H-xanthine + PRPP → diphosphate + xanthosine-5-phosphate  (cytoplasm)
   Genes: XPT1

1887. 5'-nucleotidase (XMP)
   H2O + xanthosine-5-phosphate → phosphate + xanthosine  (cytoplasm)

1888. fatty-acid--CoA ligase (behenate), ER membrane
   CoA + ATP + behenate → docosanoyl-CoA + AMP + diphosphate  (endoplasmic reticulum membrane)
   Genes: FAT1

1889. fatty-acid--CoA ligase (behenate), ER membrane (reversible)
   docosanoyl-CoA + AMP + diphosphate → CoA + ATP + behenate  (endoplasmic reticulum membrane)
   Genes: FAT1

1890. docosanoyl-CoA transport, cytoplasm-ER membrane (reversible)
   docosanoyl-CoA [endoplasmic reticulum membrane] → docosanoyl-CoA [cytoplasm]

1891. docosanoyl-CoA transport, cytoplasm-ER membrane
   docosanoyl-CoA [cytoplasm] → docosanoyl-CoA [endoplasmic reticulum membrane]

1892. docosanoyl-CoA transport, lipid particle-cytoplasm (reversible)
   docosanoyl-CoA [cytoplasm] → docosanoyl-CoA [lipid particle]

1893. docosanoyl-CoA transport, lipid particle-cytoplasm
   docosanoyl-CoA [lipid particle] → docosanoyl-CoA [cytoplasm]

1894. docosanoyl-CoA transport, cell envelope-cytoplasm (reversible)
   docosanoyl-CoA [cytoplasm] → docosanoyl-CoA [cell envelope]

1895. docosanoyl-CoA transport, cell envelope-cytoplasm
   docosanoyl-CoA [cell envelope] → docosanoyl-CoA [cytoplasm]

1896. fatty-acid--CoA ligase (behenate), lipid particle (reversible)
   diphosphate + AMP + docosanoyl-CoA → CoA + ATP + behenate  (lipid particle)
   Genes: FAT1

1897. fatty-acid--CoA ligase (behenate), lipid particle
   CoA + ATP + behenate → diphosphate + AMP + docosanoyl-CoA  (lipid particle)
   Genes: FAT1

1898. fatty-acid--CoA ligase (lignoceric acid), ER membrane
   CoA + ATP + lignoceric acid → tetracosanoyl-CoA + AMP + diphosphate  (endoplasmic reticulum membrane)
   Genes: FAT1

1899. fatty-acid--CoA ligase (lignoceric acid), ER membrane (reversible)
   tetracosanoyl-CoA + AMP + diphosphate → CoA + ATP + lignoceric acid  (endoplasmic reticulum membrane)
   Genes: FAT1

1900. lignoceric acid transport, ER membrane-lipid particle
   lignoceric acid [endoplasmic reticulum membrane] → lignoceric acid [lipid particle]

1901. fatty-acid--CoA ligase (lignoceric acid), lipid particle
   CoA + ATP + lignoceric acid → diphosphate + AMP + tetracosanoyl-CoA  (lipid particle)
   Genes: FAT1

1902. tetracosanoyl-CoA transport, lipid particle-cytoplasm
   tetracosanoyl-CoA [lipid particle] → tetracosanoyl-CoA [cytoplasm]

1903. tetracosanoyl-CoA transport
   tetracosanoyl-CoA [cytoplasm] → tetracosanoyl-CoA [endoplasmic reticulum]

1904. tetracosanoyl-CoA transport (reversible)
   tetracosanoyl-CoA [endoplasmic reticulum] → tetracosanoyl-CoA [cytoplasm]

1905. tetracosanoyl-CoA transport, cytoplasm-ER membrane
   tetracosanoyl-CoA [cytoplasm] → tetracosanoyl-CoA [endoplasmic reticulum membrane]

1906. tetracosanoyl-CoA transport, cytoplasm-ER membrane (reversible)
   tetracosanoyl-CoA [endoplasmic reticulum membrane] → tetracosanoyl-CoA [cytoplasm]

1907. tetracosanoyl-CoA transport, lipid particle-cytoplasm (reversible)
   tetracosanoyl-CoA [cytoplasm] → tetracosanoyl-CoA [lipid particle]

1908. fatty-acid--CoA ligase (lignoceric acid), lipid particle (reversible)
   diphosphate + AMP + tetracosanoyl-CoA → CoA + ATP + lignoceric acid  (lipid particle)
   Genes: FAT1

1909. lignoceric acid transport, ER membrane-lipid particle (reversible)
   lignoceric acid [lipid particle] → lignoceric acid [endoplasmic reticulum membrane]

1910. lignoceric acid transport, ER membrane-ER
   lignoceric acid [endoplasmic reticulum membrane] → lignoceric acid [endoplasmic reticulum]

1911. lignoceric acid transport, ER membrane-ER (reversible)
   lignoceric acid [endoplasmic reticulum] → lignoceric acid [endoplasmic reticulum membrane]

1912. lignoceric acid transport, cell envelope-ER membrane (reversible)
   lignoceric acid [endoplasmic reticulum membrane] → lignoceric acid [cell envelope]

1913. lignoceric acid transport, cell envelope-ER membrane
   lignoceric acid [cell envelope] → lignoceric acid [endoplasmic reticulum membrane]

1914. tetracosanoyl-CoA transport, cell envelope-cytoplasm (reversible)
   tetracosanoyl-CoA [cytoplasm] → tetracosanoyl-CoA [cell envelope]

1915. tetracosanoyl-CoA transport, cell envelope-cytoplasm
   tetracosanoyl-CoA [cell envelope] → tetracosanoyl-CoA [cytoplasm]

1916. fatty-acid--CoA ligase (cerotic acid), ER membrane
   CoA + ATP + cerotic acid → hexacosanoyl-CoA + AMP + diphosphate  (endoplasmic reticulum membrane)
   Genes: FAT1

1917. fatty-acid--CoA ligase (cerotic acid), ER membrane (reversible)
   hexacosanoyl-CoA + AMP + diphosphate → CoA + ATP + cerotic acid  (endoplasmic reticulum membrane)
   Genes: FAT1

1918. cerotic acid transport, ER membrane-lipid particle
   cerotic acid [endoplasmic reticulum membrane] → cerotic acid [lipid particle]

1919. fatty-acid--CoA ligase (cerotic acid), lipid particle
   CoA + ATP + cerotic acid → diphosphate + AMP + hexacosanoyl-CoA  (lipid particle)
   Genes: FAT1

1920. hexacosanoyl-CoA transport, lipid particle-cytoplasm
   hexacosanoyl-CoA [lipid particle] → hexacosanoyl-CoA [cytoplasm]

1921. hexacosanoyl-CoA transport
   hexacosanoyl-CoA [cytoplasm] → hexacosanoyl-CoA [endoplasmic reticulum]

1922. hexacosanoyl-CoA transport (reversible)
   hexacosanoyl-CoA [endoplasmic reticulum] → hexacosanoyl-CoA [cytoplasm]

1923. hexacosanoyl-CoA transport, cytoplasm-ER membrane
   hexacosanoyl-CoA [cytoplasm] → hexacosanoyl-CoA [endoplasmic reticulum membrane]

1924. hexacosanoyl-CoA transport, cytoplasm-ER membrane (reversible)
   hexacosanoyl-CoA [endoplasmic reticulum membrane] → hexacosanoyl-CoA [cytoplasm]

1925. hexacosanoyl-CoA transport, lipid particle-cytoplasm (reversible)
   hexacosanoyl-CoA [cytoplasm] → hexacosanoyl-CoA [lipid particle]

1926. fatty-acid--CoA ligase (cerotic acid), lipid particle (reversible)
   diphosphate + AMP + hexacosanoyl-CoA → CoA + ATP + cerotic acid  (lipid particle)
   Genes: FAT1

1927. cerotic acid transport, ER membrane-lipid particle (reversible)
   cerotic acid [lipid particle] → cerotic acid [endoplasmic reticulum membrane]

1928. cerotic acid transport, ER membrane-ER
   cerotic acid [endoplasmic reticulum membrane] → cerotic acid [endoplasmic reticulum]

1929. cerotic acid transport, ER membrane-ER (reversible)
   cerotic acid [endoplasmic reticulum] → cerotic acid [endoplasmic reticulum membrane]

1930. cerotic acid transport, cell envelope-ER membrane (reversible)
   cerotic acid [endoplasmic reticulum membrane] → cerotic acid [cell envelope]

1931. cerotic acid transport, cell envelope-ER membrane
   cerotic acid [cell envelope] → cerotic acid [endoplasmic reticulum membrane]

1932. hexacosanoyl-CoA transport, cell envelope-cytoplasm (reversible)
   hexacosanoyl-CoA [cytoplasm] → hexacosanoyl-CoA [cell envelope]

1933. hexacosanoyl-CoA transport, cell envelope-cytoplasm
   hexacosanoyl-CoA [cell envelope] → hexacosanoyl-CoA [cytoplasm]

1934. lysoPI acyltransferase (1-18:0, 2-16:1), ER membrane, EC 2.3.-.-
   stearoyl-CoA + sn-2-acyl-1-lysophosphatidylinositol (16:1) → CoA + 1-phosphatidyl-1D-myo-inositol (1-18:0, 2-16:1)  (endoplasmic reticulum membrane)
   Genes: CST26

1935. 1-phosphatidyl-1D-myo-inositol (1-18:0, 2-16:1) transport, ER membrane-Golgi membrane
   1-phosphatidyl-1D-myo-inositol (1-18:0, 2-16:1) [endoplasmic reticulum membrane] → 1-phosphatidyl-1D-myo-inositol (1-18:0, 2-16:1) [Golgi membrane]

1936. IPC synthase (PI (1-18:0, 2-16:1) ceramide-1 (C24)), EC 2.-.-.-
   ceramide-1 (C24) [Golgi] + 1-phosphatidyl-1D-myo-inositol (1-18:0, 2-16:1) [Golgi membrane] → inositol-P-ceramide A (C24) [Golgi] + diglyceride (1-18:0, 2-16:1) [Golgi membrane]
   Genes: KEI1 and AUR1

1937. inositol-P-ceramide A (C24) [Golgi] SLIME rxn
   inositol-P-ceramide A (C24) [Golgi] → 0.894264 inositol-P-ceramide backbone [Golgi] + 0.284483 C18:0 chain [cytoplasm] + 0.368644 C24:0 chain [cytoplasm]

1938. IPC transport
   inositol-P-ceramide A (C24) [Golgi] → inositol-P-ceramide A (C24) [endoplasmic reticulum]

1939. IPC transport (reversible)
   inositol-P-ceramide A (C24) [endoplasmic reticulum] → inositol-P-ceramide A (C24) [Golgi]

1940. IPC synthase (PI (1-18:0, 2-16:1) ceramide-1 (C26)), EC 2.-.-.-
   ceramide-1 (C26) [Golgi] + 1-phosphatidyl-1D-myo-inositol (1-18:0, 2-16:1) [Golgi membrane] → inositol-P-ceramide A (C26) [Golgi] + diglyceride (1-18:0, 2-16:1) [Golgi membrane]
   Genes: KEI1 and AUR1

1941. inositol-P-ceramide A (C26) [Golgi] SLIME rxn
   inositol-P-ceramide A (C26) [Golgi] → 0.922318 inositol-P-ceramide backbone [Golgi] + 0.284483 C18:0 chain [cytoplasm] + 0.396698 C26:0 chain [cytoplasm]

1942. IPC transport
   inositol-P-ceramide A (C26) [Golgi] → inositol-P-ceramide A (C26) [endoplasmic reticulum]

1943. IPC transport (reversible)
   inositol-P-ceramide A (C26) [endoplasmic reticulum] → inositol-P-ceramide A (C26) [Golgi]

1944. IPC synthase (PI (1-18:0, 2-16:1) ceramide-2 (C24)), EC 2.-.-.-
   ceramide-2 (C24) [Golgi] + 1-phosphatidyl-1D-myo-inositol (1-18:0, 2-16:1) [Golgi membrane] → inositol-P-ceramide B (C24) [Golgi] + diglyceride (1-18:0, 2-16:1) [Golgi membrane]
   Genes: KEI1 and AUR1

1945. inositol-P-ceramide B (C24) [Golgi] SLIME rxn
   inositol-P-ceramide B (C24) [Golgi] → 0.910264 inositol-P-ceramide backbone [Golgi] + 0.284483 C18:0 chain [cytoplasm] + 0.368644 C24:0 chain [cytoplasm]

1946. IPC transport
   inositol-P-ceramide B (C24) [Golgi] → inositol-P-ceramide B (C24) [endoplasmic reticulum]

1947. IPC transport (reversible)
   inositol-P-ceramide B (C24) [endoplasmic reticulum] → inositol-P-ceramide B (C24) [Golgi]

1948. IPC synthase (PI (1-18:0, 2-16:1) ceramide-2 (C26)), EC 2.-.-.-
   ceramide-2 (C26) [Golgi] + 1-phosphatidyl-1D-myo-inositol (1-18:0, 2-16:1) [Golgi membrane] → inositol-P-ceramide B (C26) [Golgi] + diglyceride (1-18:0, 2-16:1) [Golgi membrane]
   Genes: KEI1 and AUR1

1949. inositol-P-ceramide B (C26) [Golgi] SLIME rxn
   inositol-P-ceramide B (C26) [Golgi] → 0.938317 inositol-P-ceramide backbone [Golgi] + 0.284483 C18:0 chain [cytoplasm] + 0.396698 C26:0 chain [cytoplasm]

1950. IPC transport
   inositol-P-ceramide B (C26) [Golgi] → inositol-P-ceramide B (C26) [endoplasmic reticulum]

1951. IPC transport (reversible)
   inositol-P-ceramide B (C26) [endoplasmic reticulum] → inositol-P-ceramide B (C26) [Golgi]

1952. 1-phosphatidyl-1D-myo-inositol (1-18:0, 2-16:1) transport, ER membrane-Golgi membrane (reversible)
   1-phosphatidyl-1D-myo-inositol (1-18:0, 2-16:1) [Golgi membrane] → 1-phosphatidyl-1D-myo-inositol (1-18:0, 2-16:1) [endoplasmic reticulum membrane]

1953. 1-phosphatidyl-1D-myo-inositol (1-18:0, 2-16:1) transport, ER membrane-vacuolar membrane
   1-phosphatidyl-1D-myo-inositol (1-18:0, 2-16:1) [endoplasmic reticulum membrane] → 1-phosphatidyl-1D-myo-inositol (1-18:0, 2-16:1) [vacuolar membrane]

1954. 1-phosphatidyl-1D-myo-inositol (1-18:0, 2-16:1) transport, ER membrane-vacuolar membrane (reversible)
   1-phosphatidyl-1D-myo-inositol (1-18:0, 2-16:1) [vacuolar membrane] → 1-phosphatidyl-1D-myo-inositol (1-18:0, 2-16:1) [endoplasmic reticulum membrane]

1955. 1-phosphatidyl-1D-myo-inositol (1-18:0, 2-16:1) transport, ER membrane-cell envelope
   1-phosphatidyl-1D-myo-inositol (1-18:0, 2-16:1) [endoplasmic reticulum membrane] → 1-phosphatidyl-1D-myo-inositol (1-18:0, 2-16:1) [cell envelope]

1956. 1-phosphatidyl-1D-myo-inositol (1-18:0, 2-16:1) transport, ER membrane-cell envelope (reversible)
   1-phosphatidyl-1D-myo-inositol (1-18:0, 2-16:1) [cell envelope] → 1-phosphatidyl-1D-myo-inositol (1-18:0, 2-16:1) [endoplasmic reticulum membrane]

1957. 1-phosphatidyl-1D-myo-inositol (1-18:0, 2-16:1) transport, ER membrane-nucleus
   1-phosphatidyl-1D-myo-inositol (1-18:0, 2-16:1) [endoplasmic reticulum membrane] → 1-phosphatidyl-1D-myo-inositol (1-18:0, 2-16:1) [nucleus]

1958. 1-phosphatidyl-1D-myo-inositol (1-18:0, 2-16:1) transport, ER membrane-nucleus (reversible)
   1-phosphatidyl-1D-myo-inositol (1-18:0, 2-16:1) [nucleus] → 1-phosphatidyl-1D-myo-inositol (1-18:0, 2-16:1) [endoplasmic reticulum membrane]

1959. lysoPI acyltransferase (1-18:0, 2-16:1), ER membrane (reversible), EC 2.3.-.-
   CoA + 1-phosphatidyl-1D-myo-inositol (1-18:0, 2-16:1) → stearoyl-CoA + sn-2-acyl-1-lysophosphatidylinositol (16:1)  (endoplasmic reticulum membrane)
   Genes: CST26

1960. lysoPI acyltransferase (1-18:0, 2-18:1), ER membrane, EC 2.3.-.-
   stearoyl-CoA + sn-2-acyl-1-lysophosphatidylinositol (18:1) → CoA + 1-phosphatidyl-1D-myo-inositol (1-18:0, 2-18:1)  (endoplasmic reticulum membrane)
   Genes: CST26

1961. 1-phosphatidyl-1D-myo-inositol (1-18:0, 2-18:1) transport, ER membrane-Golgi membrane
   1-phosphatidyl-1D-myo-inositol (1-18:0, 2-18:1) [endoplasmic reticulum membrane] → 1-phosphatidyl-1D-myo-inositol (1-18:0, 2-18:1) [Golgi membrane]

1962. IPC synthase (PI (1-18:0, 2-18:1) ceramide-1 (C24)), EC 2.-.-.-
   ceramide-1 (C24) [Golgi] + 1-phosphatidyl-1D-myo-inositol (1-18:0, 2-18:1) [Golgi membrane] → inositol-P-ceramide A (C24) [Golgi] + diglyceride (1-18:0, 2-18:1) [Golgi membrane]
   Genes: KEI1 and AUR1

1963. IPC synthase (PI (1-18:0, 2-18:1) ceramide-1 (C26)), EC 2.-.-.-
   ceramide-1 (C26) [Golgi] + 1-phosphatidyl-1D-myo-inositol (1-18:0, 2-18:1) [Golgi membrane] → inositol-P-ceramide A (C26) [Golgi] + diglyceride (1-18:0, 2-18:1) [Golgi membrane]
   Genes: KEI1 and AUR1

1964. IPC synthase (PI (1-18:0, 2-18:1) ceramide-2 (C24)), EC 2.-.-.-
   ceramide-2 (C24) [Golgi] + 1-phosphatidyl-1D-myo-inositol (1-18:0, 2-18:1) [Golgi membrane] → inositol-P-ceramide B (C24) [Golgi] + diglyceride (1-18:0, 2-18:1) [Golgi membrane]
   Genes: KEI1 and AUR1

1965. IPC synthase (PI (1-18:0, 2-18:1) ceramide-2 (C26)), EC 2.-.-.-
   ceramide-2 (C26) [Golgi] + 1-phosphatidyl-1D-myo-inositol (1-18:0, 2-18:1) [Golgi membrane] → inositol-P-ceramide B (C26) [Golgi] + diglyceride (1-18:0, 2-18:1) [Golgi membrane]
   Genes: KEI1 and AUR1

1966. 1-phosphatidyl-1D-myo-inositol (1-18:0, 2-18:1) transport, ER membrane-Golgi membrane (reversible)
   1-phosphatidyl-1D-myo-inositol (1-18:0, 2-18:1) [Golgi membrane] → 1-phosphatidyl-1D-myo-inositol (1-18:0, 2-18:1) [endoplasmic reticulum membrane]

1967. 1-phosphatidyl-1D-myo-inositol (1-18:0, 2-18:1) transport, ER membrane-vacuolar membrane
   1-phosphatidyl-1D-myo-inositol (1-18:0, 2-18:1) [endoplasmic reticulum membrane] → 1-phosphatidyl-1D-myo-inositol (1-18:0, 2-18:1) [vacuolar membrane]

1968. 1-phosphatidyl-1D-myo-inositol (1-18:0, 2-18:1) transport, ER membrane-vacuolar membrane (reversible)
   1-phosphatidyl-1D-myo-inositol (1-18:0, 2-18:1) [vacuolar membrane] → 1-phosphatidyl-1D-myo-inositol (1-18:0, 2-18:1) [endoplasmic reticulum membrane]

1969. 1-phosphatidyl-1D-myo-inositol (1-18:0, 2-18:1) transport, ER membrane-cell envelope
   1-phosphatidyl-1D-myo-inositol (1-18:0, 2-18:1) [endoplasmic reticulum membrane] → 1-phosphatidyl-1D-myo-inositol (1-18:0, 2-18:1) [cell envelope]

1970. 1-phosphatidyl-1D-myo-inositol (1-18:0, 2-18:1) transport, ER membrane-cell envelope (reversible)
   1-phosphatidyl-1D-myo-inositol (1-18:0, 2-18:1) [cell envelope] → 1-phosphatidyl-1D-myo-inositol (1-18:0, 2-18:1) [endoplasmic reticulum membrane]

1971. 1-phosphatidyl-1D-myo-inositol (1-18:0, 2-18:1) transport, ER membrane-nucleus
   1-phosphatidyl-1D-myo-inositol (1-18:0, 2-18:1) [endoplasmic reticulum membrane] → 1-phosphatidyl-1D-myo-inositol (1-18:0, 2-18:1) [nucleus]

1972. 1-phosphatidyl-1D-myo-inositol (1-18:0, 2-18:1) transport, ER membrane-nucleus (reversible)
   1-phosphatidyl-1D-myo-inositol (1-18:0, 2-18:1) [nucleus] → 1-phosphatidyl-1D-myo-inositol (1-18:0, 2-18:1) [endoplasmic reticulum membrane]

1973. lysoPI acyltransferase (1-18:0, 2-18:1), ER membrane (reversible), EC 2.3.-.-
   CoA + 1-phosphatidyl-1D-myo-inositol (1-18:0, 2-18:1) → stearoyl-CoA + sn-2-acyl-1-lysophosphatidylinositol (18:1)  (endoplasmic reticulum membrane)
   Genes: CST26

1974. stearoyl-CoA transport, cytoplasm-ER membrane (reversible)
   stearoyl-CoA [endoplasmic reticulum membrane] → stearoyl-CoA [cytoplasm]

1975. stearoyl-CoA transport, cytoplasm-ER membrane
   stearoyl-CoA [cytoplasm] → stearoyl-CoA [endoplasmic reticulum membrane]

1976. stearoyl-CoA transport, cytoplasm-lipid particle
   stearoyl-CoA [cytoplasm] → stearoyl-CoA [lipid particle]

1977. stearoyl-CoA transport, cytoplasm-lipid particle (reversible)
   stearoyl-CoA [lipid particle] → stearoyl-CoA [cytoplasm]

1978. sn-2-acyl-1-lysophosphatidylinositol (18:1) [endoplasmic reticulum membrane] SLIME rxn
   sn-2-acyl-1-lysophosphatidylinositol (18:1) [endoplasmic reticulum membrane] → 0.592621 sn-2-acyl-1-lysophosphatidylinositol backbone [endoplasmic reticulum membrane] + 0.282467 C18:1 chain [cytoplasm]

1979. sn-2-acyl-1-lysophosphatidylinositol transport
   sn-2-acyl-1-lysophosphatidylinositol backbone [endoplasmic reticulum membrane] → sn-2-acyl-1-lysophosphatidylinositol backbone [cytoplasm]

1980. 1-phosphatidyl-1D-myo-inositol (1-18:0, 2-18:1) transport, cytoplasm-ER membrane (reversible)
   1-phosphatidyl-1D-myo-inositol (1-18:0, 2-18:1) [endoplasmic reticulum membrane] → 1-phosphatidyl-1D-myo-inositol (1-18:0, 2-18:1) [cytoplasm]

1981. 1-phosphatidyl-1D-myo-inositol (1-18:0, 2-18:1) [cytoplasm] SLIME rxn
   1-phosphatidyl-1D-myo-inositol (1-18:0, 2-18:1) → 0.865136 1-phosphatidyl-1D-myo-inositol backbone + 0.284483 C18:0 chain + 0.282467 C18:1 chain  (cytoplasm)

1982. 1-phosphatidyl-1D-myo-inositol (1-18:0, 2-18:1) transport, cytoplasm-ER membrane
   1-phosphatidyl-1D-myo-inositol (1-18:0, 2-18:1) [cytoplasm] → 1-phosphatidyl-1D-myo-inositol (1-18:0, 2-18:1) [endoplasmic reticulum membrane]

1983. sn-2-acyl-1-lysophosphatidylinositol (16:1) [endoplasmic reticulum membrane] SLIME rxn
   sn-2-acyl-1-lysophosphatidylinositol (16:1) [endoplasmic reticulum membrane] → 0.564567 sn-2-acyl-1-lysophosphatidylinositol backbone [endoplasmic reticulum membrane] + 0.254413 C16:1 chain [cytoplasm]

1984. 1-phosphatidyl-1D-myo-inositol (1-18:0, 2-16:1) transport, cytoplasm-ER membrane (reversible)
   1-phosphatidyl-1D-myo-inositol (1-18:0, 2-16:1) [endoplasmic reticulum membrane] → 1-phosphatidyl-1D-myo-inositol (1-18:0, 2-16:1) [cytoplasm]

1985. 1-phosphatidyl-1D-myo-inositol (1-18:0, 2-16:1) [cytoplasm] SLIME rxn
   1-phosphatidyl-1D-myo-inositol (1-18:0, 2-16:1) → 0.837082 1-phosphatidyl-1D-myo-inositol backbone + 0.254413 C16:1 chain + 0.284483 C18:0 chain  (cytoplasm)